L-histidine biosynthesis in Actinomyces howellii

Class: Amino-acid biosynthesis. Proteins placed by automatic annotation (unreviewed entries).

Sub-pathway: L-histidine from 5-phospho-alpha-D-ribose 1-diphosphate
Step 1 of 9: ATP phosphoribosyltransferase (EC 2.4.2.17). Genes: hisG (NCTC11636_00354, A0A448HDJ4)
  1-(5-phospho-beta-D-ribosyl)-ATP + diphosphate = 5-phospho-alpha-D-ribose 1-diphosphate + ATP [RHEA:18473]
Step 2 of 9: phosphoribosyl-ATP diphosphatase (EC 3.6.1.31). Genes: hisE (NCTC11636_00355, A0A448HDT9)
  1-(5-phospho-beta-D-ribosyl)-ATP + H2O = 1-(5-phospho-beta-D-ribosyl)-5'-AMP + diphosphate + H(+) [RHEA:22828]
Step 3 of 9: phosphoribosyl-AMP cyclohydrolase (EC 3.5.4.19); phosphoribosyl-ATP diphosphatase (EC 3.6.1.31). Genes: hisI (NCTC11636_00455, A0A3S4V3F7)
  1-(5-phospho-beta-D-ribosyl)-5'-AMP + H2O = 1-(5-phospho-beta-D-ribosyl)-5-[(5-phospho-beta-D-ribosylamino)methylideneamino]imidazole-4-carboxamide [RHEA:20049]
  1-(5-phospho-beta-D-ribosyl)-ATP + H2O = 1-(5-phospho-beta-D-ribosyl)-5'-AMP + diphosphate + H(+) [RHEA:22828]
Step 4 of 9: 1-(5-phosphoribosyl)-5-[(5-phosphoribosylamino)methylideneamino]imidazole-4-carboxamide isomerase (EC 5.3.1.16). Genes: priA_2 (NCTC11636_00706, A0A3S4V3S3)
  1-(5-phospho-beta-D-ribosyl)-5-[(5-phospho-beta-D-ribosylamino)methylideneamino]imidazole-4-carboxamide = 5-[(5-phospho-1-deoxy-D-ribulos-1-ylimino)methylamino]-1-(5-phospho-beta-D-ribosyl)imidazole-4-carboxamide [RHEA:15469]
Step 5 of 9: imidazole glycerol-phosphate synthase (EC 4.3.2.10). Genes: hisF (NCTC11636_00458, A0A3S5EGX0)
  5-[(5-phospho-1-deoxy-D-ribulos-1-ylimino)methylamino]-1-(5-phospho-beta-D-ribosyl)imidazole-4-carboxamide + L-glutamine = D-erythro-1-(imidazol-4-yl)glycerol 3-phosphate + 5-amino-1-(5-phospho-beta-D-ribosyl)imidazole-4-carboxamide + L-glutamate + H(+) [RHEA:24793]
Step 5 of 9: imidazole glycerol-phosphate synthase (EC 4.3.2.10); glutaminase (EC 3.5.1.2). Genes: hisH (NCTC11636_00707, A0A3S5EGY3)
  5-[(5-phospho-1-deoxy-D-ribulos-1-ylimino)methylamino]-1-(5-phospho-beta-D-ribosyl)imidazole-4-carboxamide + L-glutamine = D-erythro-1-(imidazol-4-yl)glycerol 3-phosphate + 5-amino-1-(5-phospho-beta-D-ribosyl)imidazole-4-carboxamide + L-glutamate + H(+) [RHEA:24793]
  L-glutamine + H2O = L-glutamate + NH4(+) [RHEA:15889]
Step 6 of 9: imidazoleglycerol-phosphate dehydratase (EC 4.2.1.19). Genes: hisB (NCTC11636_00710, A0A3S4RA17)
  D-erythro-1-(imidazol-4-yl)glycerol 3-phosphate = 3-(imidazol-4-yl)-2-oxopropyl phosphate + H2O [RHEA:11040]
Step 7 of 9: histidinol-phosphate transaminase (EC 2.6.1.9). Genes: pat (NCTC11636_01618, A0A3S4R3S1), hisC (NCTC11636_00711, A0A448HF04)
  L-histidinol phosphate + 2-oxoglutarate = 3-(imidazol-4-yl)-2-oxopropyl phosphate + L-glutamate [RHEA:23744]
Step 8 of 9: histidinol-phosphatase (EC 3.1.3.15). Genes: hisN (NCTC11636_02422, A0A3S4V693)
  L-histidinol phosphate + H2O = L-histidinol + phosphate [RHEA:14465]
Step 9 of 9: histidinol dehydrogenase (EC 1.1.1.23). Genes: hisD (NCTC11636_00716, A0A3S4SM09)
  L-histidinol + 2 NAD(+) + H2O = L-histidine + 2 NADH + 3 H(+) [RHEA:20641]
